Organism: Setaria italica
Source: MapMan bin assignment (PLAZA 5.0)

Genes assigned to this bin (3):
- Seita.3G001300
- Seita.5G067700
- Seita.9G188400

MapMan bin: Chromatin organisation > nucleosome remodeling > other chromatin remodeling activities > SSO1653-like group > chromatin remodeling factor (ERCC6)
Identifier: 12.4.8.2.3
Parent bin: Chromatin organisation > nucleosome remodeling > other chromatin remodeling activities > SSO1653-like group
